Thiamine metabolism - Pantoea phytobeneficialis
KEGG pathway ppho00730
Organism: Pantoea phytobeneficialis (Prokaryotes > Bacteria > Enterobacteria > Pantoea)
Projected from a reference pathway through KEGG orthologs, so not all of it need apply to this organism.
Class: Metabolism > Metabolism of cofactors and vitamins

Thiamine salvage pathway, HMP/HET => TMP (module M00899, complete in this genome)
(1) 5-(2-Hydroxyethyl)-4-methylthiazole => 4-Methyl-5-(2-phosphooxyethyl)thiazole. ATP + 5-(2-Hydroxyethyl)-4-methylthiazole <=> ADP + 4-Methyl-5-(2-phosphooxyethyl)thiazole (R04448, EC 2.7.1.50). Catalysed by hydroxyethylthiazole kinase: CTZ24_15490.
(2) New starting compound: 4-Amino-5-hydroxymethyl-2-methylpyrimidine => 4-Amino-2-methyl-5-(phosphooxymethyl)pyrimidine. ATP + 4-Amino-5-hydroxymethyl-2-methylpyrimidine <=> ADP + 4-Amino-2-methyl-5-(phosphooxymethyl)pyrimidine (R03471, EC 2.7.1.49). Catalysed by hydroxymethylpyrimidine/phosphomethylpyrimidine kinase: thiD (CTZ24_15495).
(3) 4-Amino-2-methyl-5-(phosphooxymethyl)pyrimidine => 4-Amino-5-hydroxymethyl-2-methylpyrimidine diphosphate. ATP + 4-Amino-2-methyl-5-(phosphooxymethyl)pyrimidine <=> ADP + 4-Amino-5-hydroxymethyl-2-methylpyrimidine diphosphate (R04509, EC 2.7.4.7). Catalysed by hydroxymethylpyrimidine/phosphomethylpyrimidine kinase: thiD.
(4) 4-Amino-5-hydroxymethyl-2-methylpyrimidine diphosphate + 4-Methyl-5-(2-phosphooxyethyl)thiazole => Thiamin monophosphate. 4-Amino-5-hydroxymethyl-2-methylpyrimidine diphosphate + 4-Methyl-5-(2-phosphooxyethyl)thiazole <=> Diphosphate + Thiamin monophosphate (R03223, EC 2.5.1.3). Catalysed by thiamine-phosphate pyrophosphorylase: CTZ24_01175.

Thiamine biosynthesis, prokaryotes, AIR (+ DXP/glycine) => TMP/TPP (module M00895, partly present)
(1) Sulfur-carrier protein => Adenylyl-[sulfur-carrier protein]. Reaction R07459. No gene is listed for this step.
(2) Adenylyl-[sulfur-carrier protein] => Thiocarboxy-[sulfur-carrier protein]. [Enzyme]-S-sulfanylcysteine + Adenylyl-[sulfur-carrier protein] + Reduced acceptor <=> AMP + Thiocarboxy-[sulfur-carrier protein] + [Enzyme]-cysteine + Acceptor (R07461, EC 2.8.1.4). Catalysed by tRNA uracil 4-sulfurtransferase: CTZ24_04795.
(3) New starting compound: Glycine => Iminoglycine. Glycine + Oxygen <=> Iminoglycine + Hydrogen peroxide (R07463, EC 1.4.3.19). Catalysed by glycine oxidase: CTZ24_21125.
(4) 1-Deoxy-D-xylulose 5-phosphate + Iminoglycine + Thiocarboxy-[sulfur-carrier protein] => 2-[(2R,5Z)-2-Carboxy-4-methylthiazol-5(2H)-ylidene]ethyl phosphate. 1-Deoxy-D-xylulose 5-phosphate + Iminoglycine + Thiocarboxy-[sulfur-carrier protein] <=> 2-[(2R,5Z)-2-Carboxy-4-methylthiazol-5(2H)-ylidene]ethyl phosphate + Sulfur-carrier protein + 2 H2O (R10247, EC 2.8.1.10). Catalysed by thiazole synthase: CTZ24_21135.
(5) 2-[(2R,5Z)-2-Carboxy-4-methylthiazol-5(2H)-ylidene]ethyl phosphate => 2-(2-Carboxy-4-methylthiazol-5-yl)ethyl phosphate. Reaction R09977. No gene is listed for this step.
(6) New starting compound: Aminoimidazole ribotide => 4-Amino-2-methyl-5-(phosphooxymethyl)pyrimidine. Aminoimidazole ribotide + S-Adenosyl-L-methionine <=> 4-Amino-2-methyl-5-(phosphooxymethyl)pyrimidine + 5'-Deoxyadenosine + L-Methionine + Formate + CO (R03472, EC 4.1.99.17). Catalysed by phosphomethylpyrimidine synthase: CTZ24_01180.
(7) 4-Amino-2-methyl-5-(phosphooxymethyl)pyrimidine => 4-Amino-5-hydroxymethyl-2-methylpyrimidine diphosphate. Reaction R04509 (thiD), as in step 3 of module M00899.
(8) 4-Amino-5-hydroxymethyl-2-methylpyrimidine diphosphate + 2-(2-Carboxy-4-methylthiazol-5-yl)ethyl phosphate => Thiamin monophosphate. 4-Amino-5-hydroxymethyl-2-methylpyrimidine diphosphate + 2-(2-Carboxy-4-methylthiazol-5-yl)ethyl phosphate <=> Thiamin monophosphate + Diphosphate + CO2 (R10712, EC 2.5.1.3). Catalysed by thiamine-phosphate pyrophosphorylase: CTZ24_01175.
(9) Thiamin monophosphate => Thiamin diphosphate. ATP + Thiamin monophosphate <=> ADP + Thiamin diphosphate (R00617, EC 2.7.4.16). Catalysed by thiamine-monophosphate kinase: CTZ24_04765.

Further reactions
  Thiamin monophosphate => Thiamine. Thiamin monophosphate + H2O <=> Thiamine + Orthophosphate (R02135, EC 3.1.3.1, 3.1.3.100). Catalysed by alkaline phosphatase: CTZ24_16890; ribosome biogenesis GTPase / thiamine phosphate phosphatase: CTZ24_18130.
  Thiamin diphosphate => Thiamin monophosphate. Thiamin diphosphate + H2O <=> Thiamin monophosphate + Orthophosphate (R00615, EC 3.6.1.-). Catalysed by ribosome biogenesis GTPase / thiamine phosphate phosphatase: CTZ24_18130.
  Thiamin diphosphate => Thiamin triphosphate. Thiamin diphosphate + ADP <=> Thiamin triphosphate + AMP (R11319, EC 2.7.4.3). Catalysed by adenylate kinase: CTZ24_05095.
  Thiamine => 4-Amino-5-hydroxymethyl-2-methylpyrimidine + 5-(2-Hydroxyethyl)-4-methylthiazole. Thiamine + H2O <=> 4-Amino-5-hydroxymethyl-2-methylpyrimidine + 5-(2-Hydroxyethyl)-4-methylthiazole + H+ (R02133, EC 3.5.99.2). Catalysed by thiaminase (transcriptional activator TenA): CTZ24_22035.
  Thiamine => Thiamin monophosphate. ATP + Thiamine <=> ADP + Thiamin monophosphate (R02134, EC 2.7.1.89). Catalysed by thiamine kinase: CTZ24_08000.
  4-Amino-5-aminomethyl-2-methylpyrimidine => 4-Amino-5-hydroxymethyl-2-methylpyrimidine. 4-Amino-5-aminomethyl-2-methylpyrimidine + H2O <=> 4-Amino-5-hydroxymethyl-2-methylpyrimidine + Ammonia (R09993, EC 3.5.99.2). Catalysed by thiaminase (transcriptional activator TenA): CTZ24_22035.
  D-Glyceraldehyde 3-phosphate + Pyruvate => 1-Deoxy-D-xylulose 5-phosphate. Pyruvate + D-Glyceraldehyde 3-phosphate <=> 1-Deoxy-D-xylulose 5-phosphate + CO2 (R05636, EC 2.2.1.7). Catalysed by 1-deoxy-D-xylulose-5-phosphate synthase: CTZ24_04780.
  [Enzyme]-cysteine + L-Cysteine => [Enzyme]-S-sulfanylcysteine. [Enzyme]-cysteine + L-Cysteine <=> [Enzyme]-S-sulfanylcysteine + L-Alanine (R07460, EC 2.8.1.7). Catalysed by cysteine desulfurase: CTZ24_13900, CTZ24_20925, nifS (CTZ24_25130).

Compounds on the reference map, across all species
NAD+; Pyridoxal phosphate; Pyruvate; Glycine; Thiamin diphosphate; L-Tyrosine; L-Cysteine; D-Glyceraldehyde 3-phosphate; Thiamine; Thiamin monophosphate; 4-Amino-5-hydroxymethyl-2-methylpyrimidine; Thiamine acetic acid; Thiamin triphosphate; Aminoimidazole ribotide; 5-(2-Hydroxyethyl)-4-methylthiazole; 4-Methyl-5-(2-phosphooxyethyl)thiazole; 4-Amino-2-methyl-5-(phosphooxymethyl)pyrimidine; 4-Amino-5-hydroxymethyl-2-methylpyrimidine diphosphate; Thiamine aldehyde; 1-Deoxy-D-xylulose 5-phosphate; Iminoglycine; Sulfur-carrier protein; [Enzyme]-cysteine; [Enzyme]-S-sulfanylcysteine; Adenylyl-[sulfur-carrier protein]; Thiocarboxy-[sulfur-carrier protein]; N-Formyl-4-amino-5-aminomethyl-2-methylpyrimidine; 2-[(2R,5Z)-2-Carboxy-4-methylthiazol-5(2H)-ylidene]ethyl phosphate; 2-(2-Carboxy-4-methylthiazol-5-yl)ethyl phosphate; 4-Amino-5-aminomethyl-2-methylpyrimidine; ADP-5-ethyl-4-methylthiazole-2-carboxylate

Modules complete in this genome
  Thiamine salvage pathway, HMP/HET => TMP (M00899)

Related pathways
  Glycolysis / Gluconeogenesis; Purine metabolism; Glycine, serine and threonine metabolism; Cysteine and methionine metabolism; Phenylalanine, tyrosine and tryptophan biosynthesis; Vitamin B6 metabolism
